Mureine biosynthesis in Salidesulfovibrio onnuriiensis IOR2

Genome GCF_008001235.1 (Thermodesulfobacteriota); 10 of 11 orthologous groups present.

- MurA, UDP-N-acetylglucosamine enolpyruvyl transferase (COG0766; EC 2.5.1.7): FGL65_RS09870 (WP_147821044.1, 416 aa)
  phosphoenolpyruvate + UDP-N-acetyl-alpha-D-glucosamine = UDP-N-acetyl-3-O-(1-carboxyvinyl)-alpha-D-glucosamine + phosphate
- MurB, UDP-N-acetylmuramate dehydrogenase (COG0812; 1.3.1.98): FGL65_RS15800 (WP_147822223.1, 293 aa)
  UDP-N-acetyl-alpha-D-muramate + NADP(+) = UDP-N-acetyl-3-O-(1-carboxyvinyl)-alpha-D-glucosamine + NADPH + H(+)
- MurC, UDP-N-acetylmuramate-alanine ligase (COG0773; EC 6.3.2.8): FGL65_RS15795 (WP_147822794.1, 464 aa)
  UDP-N-acetyl-alpha-D-muramate + L-alanine + ATP = UDP-N-acetyl-alpha-D-muramoyl-L-alanine + ADP + phosphate + H(+)
- MurD, UDP-N-acetylmuramoylalanine-D-glutamate ligase (COG0771; EC 6.3.2.9): FGL65_RS15780 (WP_147822793.1, 434 aa)
  UDP-N-acetyl-alpha-D-muramoyl-L-alanine + D-glutamate + ATP = UDP-N-acetyl-alpha-D-muramoyl-L-alanyl-D-glutamate + ADP + phosphate + H(+)
- MurE, UDP-N-acetylmuramyl tripeptide synthase (COG0769; EC 6.3.2.13): FGL65_RS15765 (WP_250645516.1, 494 aa)
  UDP-N-acetyl-alpha-D-muramoyl-L-alanyl-D-glutamate + meso-2,6-diaminopimelate + ATP = UDP-N-acetyl-alpha-D-muramoyl-L-alanyl-gamma-D-glutamyl-meso-2,6-diaminopimelate + ADP + phosphate + H(+)
- MurF, UDP-N-acetylmuramyl pentapeptide synthase (COG0770; EC 6.3.2.10): FGL65_RS15770 (WP_250645640.1, 458 aa)
  UDP-N-acetyl-alpha-D-muramoyl-L-alanyl-gamma-D-glutamyl-L-lysine + D-alanyl-D-alanine + ATP = UDP-N-acetyl-alpha-D-muramoyl-L-alanyl-gamma-D-glutamyl-L-lysyl-D-alanyl-D-alanine + ADP + phosphate + H(+)
- Rfe, UDP-N-acetylmuramyl pentapeptide phosphotransferase/UDP-N-acetylglucosamine-1-phosphate transferase (COG0472; EC 2.7.8.13): FGL65_RS15775 (WP_147822220.1, 358 aa)
  UDP-N-acetyl-alpha-D-muramoyl-L-alanyl-gamma-D-glutamyl-L-lysyl-D-alanyl-D-alanine + di-trans,octa-cis-undecaprenyl phosphate = Mur2Ac(oyl-L-Ala-gamma-D-Glu-L-Lys-D-Ala-D-Ala)-di-trans,octa-cis-undecaprenyl diphosphate + UMP
- MurG, UDP-N-acetylglucosamine:LPS N-acetylglucosamine transferase (COG0707; EC 2.4.1.227): FGL65_RS15790 (WP_187170621.1, 355 aa)
  Mur2Ac(oyl-L-Ala-gamma-D-Glu-L-Lys-D-Ala-D-Ala)-di-trans,octa-cis-undecaprenyl diphosphate + UDP-N-acetyl-alpha-D-glucosamine = beta-D-GlcNAc-(1->4)-Mur2Ac(oyl-L-Ala-gamma-D-Glu-L-Lys-D-Ala-D-Ala)-di-trans,octa-cis-undecaprenyl diphosphate + UDP + H(+)
- DdlA, D-alanine-D-alanine ligase (COG1181; EC 6.3.2.4): FGL65_RS14645 (WP_147822016.1, 336 aa), FGL65_RS14650 (WP_250645505.1, 335 aa), FGL65_RS15040 (WP_147822085.1, 303 aa)
  2 D-alanine + ATP = D-alanyl-D-alanine + ADP + phosphate + H(+)
- Alr, Alanine racemase (COG0787; EC 5.1.1.1): FGL65_RS05625 (WP_147820074.1, 372 aa)
  L-alanine = D-alanine
Not found in this genome: MurI (COG0796)
